# Limonene and pinene degradation - Mycolicibacterium smegmatis MC2 155
KEGG pathway msb00903
Organism: Mycolicibacterium smegmatis MC2 155 (Prokaryotes > Bacteria > Actinomycetota > Mycolicibacterium)
Derived from the reference map by orthology, which does not show that the pathway is active here.
Class: Metabolism > Metabolism of terpenoids and polyketides

Reactions:
(3S,6R)-6-Isopropenyl-3-methyl-2-oxo-oxepanone => (5R)-6-Hydroxy-5-isopropenyl-2-methylhexanoate. (3S,6R)-6-Isopropenyl-3-methyl-2-oxo-oxepanone + H2O <=> (5R)-6-Hydroxy-5-isopropenyl-2-methylhexanoate (R06391, EC 3.1.1.83). Catalysed by epsilon-lactone hydrolase: LJ00_14980.
(4R,7R)-4-Isopropenyl-7-methyl-2-oxo-oxepanone => (3R)-6-Hydroxy-3-isopropenyl-heptanoate. (4R,7R)-4-Isopropenyl-7-methyl-2-oxo-oxepanone + H2O <=> (3R)-6-Hydroxy-3-isopropenyl-heptanoate (R06390, EC 3.1.1.83). Catalysed by epsilon-lactone hydrolase: LJ00_14980.
Perillyl aldehyde => Perillic acid. Perillyl aldehyde + H2O + NAD+ <=> Perillic acid + NADH + H+ (R06366, EC 1.2.1.3). Catalysed by aldehyde dehydrogenase (NAD+): LJ00_01550, LJ00_01635, LJ00_02255, LJ00_11140, LJ00_12700, LJ00_14330, LJ00_16855, LJ00_23735, LJ00_28975.
(3S,6S)-6-Isopropenyl-3-methyl-2-oxo-oxepanone => (5S)-6-Hydroxy-5-isopropenyl-2-methylhexanoate. (3S,6S)-6-Isopropenyl-3-methyl-2-oxo-oxepanone + H2O <=> (5S)-6-Hydroxy-5-isopropenyl-2-methylhexanoate (R06393, EC 3.1.1.83). Catalysed by epsilon-lactone hydrolase: LJ00_14980.
(4S,7R)-4-Isopropenyl-7-methyl-2-oxo-oxepanone => (3S)-6-Hydroxy-3-isopropenyl-heptanoate. (4S,7R)-4-Isopropenyl-7-methyl-2-oxo-oxepanone + H2O <=> (3S)-6-Hydroxy-3-isopropenyl-heptanoate (R06392, EC 3.1.1.83). Catalysed by epsilon-lactone hydrolase: LJ00_14980.
(R)-Limonene => Limonene-1,2-epoxide. (R)-Limonene + NADH + Oxygen + H+ <=> Limonene-1,2-epoxide + NAD+ + H2O (R06398, EC 1.14.13.107). Catalysed by limonene 1,2-monooxygenase: LJ00_30200.
Limonene-1,2-epoxide => Limonene-1,2-diol. Limonene-1,2-epoxide + H2O <=> Limonene-1,2-diol (R05784, EC 3.3.2.8). Catalysed by limonene-1,2-epoxide hydrolase: LJ00_13420.
(S)-Limonene => (4S)-Limonene-1,2-epoxide. (S)-Limonene + NADH + H+ + Oxygen <=> (4S)-Limonene-1,2-epoxide + NAD+ + H2O (R09385, EC 1.14.13.107). Catalysed by limonene 1,2-monooxygenase: LJ00_30200.
(4S)-Limonene-1,2-epoxide => (1R,2R,4S)-Limonene-1,2-diol. (4S)-Limonene-1,2-epoxide + H2O <=> (1R,2R,4S)-Limonene-1,2-diol (R09387, EC 3.3.2.8). Catalysed by limonene-1,2-epoxide hydrolase: LJ00_13420.
(S)-Limonene => (4S)-Limonene-1,2-epoxide. (S)-Limonene + NADPH + Oxygen + H+ <=> (4S)-Limonene-1,2-epoxide + NADP+ + H2O (R09389, EC 1.14.13.107). Catalysed by limonene 1,2-monooxygenase: LJ00_30200.
(R)-Limonene => Limonene-1,2-epoxide. (R)-Limonene + NADPH + Oxygen + H+ <=> Limonene-1,2-epoxide + NADP+ + H2O (R09393, EC 1.14.13.107). Catalysed by limonene 1,2-monooxygenase: LJ00_30200.
